Organism: Suricata suricatta. Proteins placed by automatic annotation (unreviewed entries).

Sub-pathway: lanosterol from farnesyl diphosphate
Step 1 of 3: squalene synthase (EC 2.5.1.21). Genes: FDFT1 (A0A673U401)
  2 (2E,6E)-farnesyl diphosphate + NADPH + H(+) = squalene + 2 diphosphate + NADP(+) [RHEA:32295]
  2 (2E,6E)-farnesyl diphosphate + NADH + H(+) = squalene + 2 diphosphate + NAD(+) [RHEA:32299]
  presqualene diphosphate + NADH + H(+) = squalene + diphosphate + NAD(+) [RHEA:22228]
  2 (2E,6E)-farnesyl diphosphate = presqualene diphosphate + diphosphate [RHEA:22672]
  presqualene diphosphate + NADPH + H(+) = squalene + diphosphate + NADP(+) [RHEA:22232]
Step 1 of 3: squalene synthase (EC 2.5.1.21). Genes: FDFT1 (A0A673UG35)
  2 (2E,6E)-farnesyl diphosphate + NADH + H(+) = squalene + 2 diphosphate + NAD(+) [RHEA:32299]
  2 (2E,6E)-farnesyl diphosphate + NADPH + H(+) = squalene + 2 diphosphate + NADP(+) [RHEA:32295]
  presqualene diphosphate + NADPH + H(+) = squalene + diphosphate + NADP(+) [RHEA:22232]
  2 (2E,6E)-farnesyl diphosphate = presqualene diphosphate + diphosphate [RHEA:22672]
  presqualene diphosphate + NADH + H(+) = squalene + diphosphate + NAD(+) [RHEA:22228]
Step 2 of 3: squalene monooxygenase (EC 1.14.14.17). Genes: SQLE (A0A673ULX9)
  squalene + reduced [NADPH--hemoprotein reductase] + O2 = (S)-2,3-epoxysqualene + oxidized [NADPH--hemoprotein reductase] + H2O + H(+) [RHEA:25282]

Pathway: lanosterol biosynthesis (terpene metabolism) in Suricata suricatta.
